Organism: Acer truncatum
Source: MapMan bin assignment (PLAZA 5.0)

Genes assigned to this bin (2):
- Atru.chr11.457
- Atru.chr8.1401

MapMan bin: Protein homeostasis > ubiquitin-proteasome system > ubiquitin-fold protein conjugation > ubiquitin conjugation (ubiquitylation) > polyubiquitination > Ubc13-Uev1 conjugating E2 complex > component Uev1
Identifier: 19.2.2.1.5.1.2
Parent bin: Protein homeostasis > ubiquitin-proteasome system > ubiquitin-fold protein conjugation > ubiquitin conjugation (ubiquitylation) > polyubiquitination > Ubc13-Uev1 conjugating E2 complex
